Ubiquinone biosynthesis in Sphingobium chungbukense

Class: Cofactor biosynthesis. Proteins placed by automatic annotation (unreviewed entries).

Member: 4-hydroxybenzoate polyprenyltransferase (EC 2.5.1.39). Genes: ubiA (YP76_02505, A0A0M3AYC2)
  all-trans-octaprenyl diphosphate + 4-hydroxybenzoate = 4-hydroxy-3-(all-trans-octaprenyl)benzoate + diphosphate [RHEA:27782]
Member: 2-methoxy-6-polyprenyl-1,4-benzoquinol methylase (EC 2.1.1.201); demethylmenaquinone methyltransferase (EC 2.1.1.163). Genes: ubiE (YP76_01560, A0A0M3AWV0)
  a 2-methoxy-6-(all-trans-polyprenyl)benzene-1,4-diol + S-adenosyl-L-methionine = a 5-methoxy-2-methyl-3-(all-trans-polyprenyl)benzene-1,4-diol + S-adenosyl-L-homocysteine + H(+) [RHEA:28286]
  a 2-demethylmenaquinol + S-adenosyl-L-methionine = a menaquinol + S-adenosyl-L-homocysteine + H(+) [RHEA:42640]
Member: 3-demethylubiquinol 3-O-methyltransferase (EC 2.1.1.64); 2-polyprenyl-6-hydroxyphenol methylase (EC 2.1.1.222). Genes: ubiG (YP76_25625, A0A0M3AHY6)
  a 3-demethylubiquinol + S-adenosyl-L-methionine = a ubiquinol + S-adenosyl-L-homocysteine + H(+) [RHEA:44380]
  a 3-(all-trans-polyprenyl)benzene-1,2-diol + S-adenosyl-L-methionine = a 2-methoxy-6-(all-trans-polyprenyl)phenol + S-adenosyl-L-homocysteine + H(+) [RHEA:31411]
Member: 3-demethoxyubiquinol 3-hydroxylase (EC 1.14.99.60). Genes: coq7 (YP76_00885, A0A0M3ATT4)
  a 5-methoxy-2-methyl-3-(all-trans-polyprenyl)benzene-1,4-diol + AH2 + O2 = a 3-demethylubiquinol + A + H2O [RHEA:50908]
Other members. Genes: YP76_01565 (A0A0M3AT90), YP76_02215 (A0A0M3AY70)
